Organism: Nonomuraea jiangxiensis. Proteins placed by automatic annotation (unreviewed entries).

Member: phosphoenolpyruvate guanylyltransferase (EC 2.7.7.105). Genes: fbiD (SAMN05421869_11492, A0A1G8ZIV8)
  phosphoenolpyruvate + GTP + H(+) = enolpyruvoyl-2-diphospho-5'-guanosine + diphosphate [RHEA:30519]

Pathway: coenzyme F420 biosynthesis (cofactor biosynthesis) in Nonomuraea jiangxiensis.
